One subsystem of EMBL GEMs Maritimibacter alkaliphilus HTCC2654, a genome-scale metabolic model of Maritimibacter alkaliphilus HTCC2654: 3 reactions and 1 gene.
The model file names no subsystems; reactions are grouped by the subsystem or pathway that their identifiers have in BiGG, VMH, KEGG or MetaCyc, so a group may be only a fragment of its pathway.

1. Catechol 2 3 dioxygenase, EC 1.13.11.2
   O2 + Catechol → 2-Hydroxymuconate semialdehyde  (cytosol)
   Genes: WP_008334847.1

2. 2 hydroxymuconic semi aldehyde, EC 3.7.1.9
   H2O + 2-Hydroxymuconate semialdehyde → Formate + 2 H+ + 2-Oxopent-4-enoate  (cytosol)

3. Toluene monooxygenase  pWW0, EC 1.14.13, 1.14.13.
   H+ + Nicotinamide adenine dinucleotide - reduced + O2 + Toluene → H2O + Nicotinamide adenine dinucleotide + Benzyl alcohol  (cytosol)

Subsystem: Aromatic Compounds Degradation, Toluene Pathway